Glycolysis / Gluconeogenesis in Treponema saccharophilum DSM 2985
Subsystem of EMBL GEMs Treponema saccharophilum DSM 2985, a genome-scale metabolic model of Treponema saccharophilum DSM 2985. It holds 21 reactions and 18 genes.
The model file names no subsystems; reactions are grouped by the subsystem or pathway that their identifiers have in BiGG, VMH, KEGG or MetaCyc, so a group may be only a fragment of its pathway.

- D-Glycerate 2-phosphate <-> H2O + Phosphoenolpyruvate in the cytosol. Enolase (EC 4.2.1.11), encoded by WP_002706731.1.
- ADP + H+ + Phosphoenolpyruvate -> ATP + Pyruvate in the cytosol. Pyruvate kinase (EC 2.7.1.40), encoded by WP_002705881.1.
- L-Lactate + Nicotinamide adenine dinucleotide <-> H+ + Nicotinamide adenine dinucleotide - reduced + Pyruvate in the cytosol. L-lactate dehydrogenase (EC 1.1.1.27), encoded by WP_002706676.1 or WP_002706771.1.
- ATP + H2O + Pyruvate -> AMP + 2 H+ + Phosphoenolpyruvate + Phosphate in the cytosol. Phosphoenolpyruvate synthase (EC 2.7.9.2), encoded by WP_002704168.1.
- D-Glucose 1-phosphate + H2O -> D-Glucose + Phosphate in the periplasm. Glucose-1-phosphatase (EC 3.1.3.10), encoded by WP_002706428.1.
- Beta D glucose 6 phosphate <-> D-Fructose 6-phosphate in the cytosol. Glucose 6 phosphate isomerase (EC 5.3.1.9), encoded by WP_002704958.1.
- ATP + D-Fructose 6-phosphate -> ADP + D-Fructose 1,6-bisphosphate + H+ in the cytosol. Phosphofructokinase (EC 2.7.1.11), encoded by WP_040842676.1.
- D-Fructose 1,6-bisphosphate <-> Dihydroxyacetone phosphate + Glyceraldehyde 3-phosphate in the cytosol. Fructose-bisphosphate aldolase (EC 4.1.2.13), encoded by WP_002706207.1.
- Dihydroxyacetone phosphate <-> Glyceraldehyde 3-phosphate in the cytosol. Triose-phosphate isomerase (EC 5.3.1.1), encoded by WP_002703994.1 or WP_002703996.1.
- Glyceraldehyde 3-phosphate + Nicotinamide adenine dinucleotide + Phosphate <-> 3-Phospho-D-glyceroyl phosphate + H+ + Nicotinamide adenine dinucleotide - reduced in the cytosol. Glyceraldehyde-3-phosphate dehydrogenase (EC 1.2.1.59), encoded by WP_002703982.1.
- 3-Phospho-D-glycerate + ATP <-> 3-Phospho-D-glyceroyl phosphate + ADP in the cytosol. Phosphoglycerate kinase (EC 2.7.2.3), encoded by WP_002703994.1.
- D-Fructose 1,6-bisphosphate + H2O -> D-Fructose 6-phosphate + Phosphate in the cytosol. Fructose-bisphosphatase (EC 3.1.3.11), encoded by WP_002702604.1.
- D-Glucose 6-phosphate <-> D-Fructose 6-phosphate in the cytosol. Glucose-6-phosphate isomerase (EC 5.3.1.9), encoded by WP_002704958.1.
- ATP + D-Glucose -> ADP + D-Glucose 6-phosphate + H+ in the cytosol. Hexokinase (D-glucose:ATP) (EC 2.7.1.2), no gene assigned.
- GTP + Oxaloacetate -> CO2 + GDP + Phosphoenolpyruvate in the cytosol. PEPCK re (EC 4.1.1.32), encoded by WP_002702074.1.
- D-Glycerate 2-phosphate <-> 3-Phospho-D-glycerate in the cytosol. Phosphoglycerate mutase (EC 5.4.2.12), encoded by WP_002702963.1 or WP_081478561.1.
- Glycogen -> Branching glycogen in the cytosol. 1,4-alpha-glucan branching enzyme (glycogen -> bglycogen) (EC 2.4.1.18), no gene assigned.
- Branching glycogen + Phosphate -> D-Glucose 1-phosphate in the cytosol. Glycogen phosphorylase (EC 2.4.1.1), encoded by WP_002706097.1.
- ATP + D-Glucose 1-phosphate + H+ -> ADPglucose + Diphosphate in the cytosol. Glucose-1-phosphate adenylyltransferase (EC 2.7.7.27), encoded by WP_002706428.1.
- ADPglucose -> ADP + Glycogen + H+ in the cytosol. Glycogen synthase (ADPGlc) (EC 2.4.1.21), encoded by WP_002705472.1.
- Glycogen + Phosphate -> D-Glucose 1-phosphate in the cytosol. Glycogen phosphorylase, encoded by WP_002706097.1.